Organism: Dongia mobilis. Proteins placed by automatic annotation (unreviewed entries).

Sub-pathway: pyridoxal 5'-phosphate from pyridoxine 5'-phosphate
Step 1 of 1: pyridoxal 5'-phosphate synthase (EC 1.4.3.5). Genes: pdxH (A8950_3587, A0A4V3DDW8)
  pyridoxine 5'-phosphate + O2 = pyridoxal 5'-phosphate + H2O2 [RHEA:15149]
  pyridoxamine 5'-phosphate + O2 + H2O = pyridoxal 5'-phosphate + H2O2 + NH4(+) [RHEA:15817]

Pathway: pyridoxal 5'-phosphate salvage (cofactor metabolism) in Dongia mobilis.
